# External stimuli response > light > red/far red light > transcriptional regulator (PIF)

Organism: Digitaria exilis
Source: MapMan bin assignment (PLAZA 5.0)

Genes assigned to this bin (2):
- Dexi3A01G0035010
- Dexi3B01G0010810

Identifier: 26.1.1.7
Parent bin: External stimuli response > light > red/far red light
